GMP biosynthesis in endosymbiont of Escarpia spicata

Class: Purine metabolism. Proteins placed by automatic annotation (unreviewed entries).

Sub-pathway: GMP from XMP (L-Gln route)
Step 1 of 1: GMP synthase (glutamine-hydrolyzing) (EC 6.3.5.2). Genes: guaA (DIZ78_04005, A0A370DRS9)
  XMP + L-glutamine + ATP + H2O = GMP + L-glutamate + AMP + diphosphate + 2 H(+) [RHEA:11680]
